IMP biosynthesis via salvage pathway in Cryptosporidium meleagridis

Class: Purine metabolism. Proteins placed by automatic annotation (unreviewed entries).

Other members. Genes: CmeUKMEL1_02065 (A0A2P4YX30)
